Pathway: Nicotinate and nicotinamide metabolism - Pseudomonas promysalinigenes
KEGG pathway pprg00760
Organism: Pseudomonas promysalinigenes (Prokaryotes > Bacteria > other Gammaproteobacteria > Pseudomonas)
Projected from a reference pathway through KEGG orthologs, so not all of it need apply to this organism.
Only part of this genome's gene assignments is listed here.
Class: Metabolism > Metabolism of cofactors and vitamins

NAD biosynthesis, aspartate => quinolinate => NAD (module M00115, complete in this genome):
(1) L-Aspartate => Iminoaspartate. L-Aspartate + Oxygen <=> Iminoaspartate + Hydrogen peroxide (R00481, EC 1.4.3.16). Catalysed by L-aspartate oxidase: nadB (HU725_004930).
(2) Iminoaspartate => Quinolinate. Quinolinate + 2 H2O + Orthophosphate <=> Iminoaspartate + Glycerone phosphate (R04292, EC 2.5.1.72). Catalysed by quinolinate synthase: nadA (HU725_017090).
(3) Quinolinate => Nicotinate D-ribonucleotide. Nicotinate D-ribonucleotide + Diphosphate + CO2 <=> Quinolinate + 5-Phospho-alpha-D-ribose 1-diphosphate (R03348, EC 2.4.2.19). Catalysed by nicotinate-nucleotide pyrophosphorylase (carboxylating): nadC (HU725_019065).
(4) Nicotinate D-ribonucleotide <=> Deamino-NAD+. ATP + Nicotinate D-ribonucleotide <=> Diphosphate + Deamino-NAD+ (R03005, EC 2.7.7.18). Catalysed by nicotinate-nucleotide adenylyltransferase: nadD (HU725_002785).
(5) Deamino-NAD+ => NAD+. ATP + Deamino-NAD+ + Ammonia <=> AMP + Diphosphate + NAD+ (R00189, EC 6.3.1.5). Catalysed by NAD+ synthase: nadE (HU725_020360).

Further reactions:
- Succinate semialdehyde => Succinate. Succinate semialdehyde + NAD+ + H2O <=> Succinate + NADH + H+ (R00713, EC 1.2.1.16, 1.2.1.24). Catalysed by succinate-semialdehyde dehydrogenase / glutarate-semialdehyde dehydrogenase: gabD (HU725_000965); succinate-semialdehyde dehydrogenase: HU725_010590.
- Succinate semialdehyde => Succinate. Succinate semialdehyde + NADP+ + H2O <=> Succinate + NADPH + H+ (R00714, EC 1.2.1.16, 1.2.1.79). Catalysed by succinate-semialdehyde dehydrogenase / glutarate-semialdehyde dehydrogenase: gabD; succinate-semialdehyde dehydrogenase: HU725_010590.
- Nicotinate D-ribonucleotide <=> Nicotinate. Nicotinate D-ribonucleotide + Diphosphate + ADP + Orthophosphate <=> Nicotinate + 5-Phospho-alpha-D-ribose 1-diphosphate + ATP + H2O + H+ (R01724, EC 6.3.4.21). Catalysed by nicotinate phosphoribosyltransferase: pncB (HU725_012865), pncB (HU725_020355).
- Nicotinate D-ribonucleotide => Nicotinate D-ribonucleoside. Nicotinate D-ribonucleotide + H2O <=> Nicotinate D-ribonucleoside + Orthophosphate (R03346, EC 3.1.3.5). Catalysed by 5'/3'-nucleotidase: surE (HU725_017465).
- Deamino-NAD+ => Nicotinate D-ribonucleotide. Deamino-NAD+ + H2O <=> AMP + Nicotinate D-ribonucleotide (R03004, EC 3.6.1.22, 3.6.1.9). Catalysed by NAD+ diphosphatase: nudC (HU725_008610); nucleoside triphosphate diphosphatase: mazG (HU725_005700).
- NAD+ => Nicotinamide D-ribonucleotide. NAD+ + H2O <=> AMP + Nicotinamide D-ribonucleotide (R00103, EC 3.6.1.22, 3.6.1.9). Catalysed by NAD+ diphosphatase: nudC; nucleoside triphosphate diphosphatase: mazG.
- Nicotinamide D-ribonucleotide <=> NAD+. ATP + Nicotinamide D-ribonucleotide <=> Diphosphate + NAD+ (R00137, EC 2.7.7.18). Catalysed by nicotinate-nucleotide adenylyltransferase: nadD.
- NAD+ <=> NADP+. NADPH + NAD+ <=> NADP+ + NADH (R00112, EC 1.6.1.1). Catalysed by NAD(P) transhydrogenase: sthA (HU725_007695).
- Nicotinamide D-ribonucleotide => Nicotinamide-beta-riboside. Nicotinamide D-ribonucleotide + H2O <=> Nicotinamide-beta-riboside + Orthophosphate (R02323, EC 3.1.3.5). Catalysed by 5'/3'-nucleotidase: surE.

Modules complete in this genome:
- NAD biosynthesis, aspartate => quinolinate => NAD (M00115)
